Pathway: Cationic antimicrobial peptide (CAMP) resistance - Paraburkholderia terrae
KEGG pathway pter01503
Organism: Paraburkholderia terrae (Prokaryotes > Bacteria > Betaproteobacteria > Paraburkholderia)
Genes are placed on KEGG's reference pathway by orthology. The organism may not use every step.
Class: Human Diseases > Drug resistance: antimicrobial

Cationic antimicrobial peptides (CAMPs) play an important role in host defense against microbial infection and are key components of the innate immune response. These are found among all classes of life ranging from prokaryotes to humans. In addition to the natural peptides, thousands of synthetic variants have been produced. CAMPs weaken the integrity of the bacterial inner and outer membranes and subsequently kill bacterial cells. On the other hand, bacteria have developed a number of mechanisms against CAMPs. These resistance mechanisms include decreased affinity to CAMPs by substitution of anionic cell surface constituents with cationic molecules; biosynthesis and crosslinking of cell envelope components; external trapping mechanisms that bind or neutralize the CAMPs by direct secretion of proteins, or the release of CAMPs binding molecules from the host cell surface; membrane efflux pumps; and production of peptidases.

Interactions and regulation (reference wiring, genes placed by orthology):
- Key: -> activation, -| inhibition, => induced expression, =| repressed expression, --- binding, -+- dissociation, ..> indirect effect, -/- lost interaction, ... state change.
- C2L65_02410 [acrA] group (C2L65_02410 [acrA], C2L65_22320 [acrA], C2L65_12425 [acrA], C2L65_03410 [acrA], C2L65_31140 [acrA], C2L65_41490 [acrA], C2L65_41675 [acrA]) --- C2L65_02415 [acrB] group (C2L65_02415 [acrB], C2L65_22315 [acrB], C2L65_12430 [acrB], C2L65_03415 [acrB], C2L65_31145 [acrB], C2L65_41485 [acrB])
- the complex of C2L65_02410 [acrA] group + C2L65_02415 [acrB] group --- C2L65_25030 [tolC]
- C2L65_06385 [lpxA] -> KDO2-lipid A

Genes:
- C2L65_08720: glycosyltransferase [K10012; EC 2.4.2.53]
- C2L65_08735: 4-deoxy-4-formamido-L-arabinose-phosphoundecaprenol deformylase [K13014; EC 3.5.1.-]
- C2L65_02635: N-acetylmuramoyl-L-alanine amidase [K01448; EC 3.5.1.28]
- C2L65_02370: DegQ family serine endoprotease [K04771; EC 3.4.21.107]
- C2L65_04450: DegQ family serine endoprotease [K04771; EC 3.4.21.107]
- C2L65_37530: PDZ domain-containing protein [K04771; EC 3.4.21.107]
- C2L65_01020: thiol:disulfide interchange protein DsbA/DsbL [K03673; EC 1.8.4.15]
- C2L65_06015: peptidylprolyl isomerase [K03767; EC 5.2.1.8]
- C2L65_02410: efflux RND transporter periplasmic adaptor subunit [K03585]
- C2L65_22320: efflux transporter periplasmic adaptor subunit [K03585]
- C2L65_12425: MexH family multidrug efflux RND transporter periplasmic adaptor subunit [K03585]
- C2L65_03410: efflux transporter periplasmic adaptor subunit [K03585]
- C2L65_31140: efflux RND transporter periplasmic adaptor subunit [K03585]
- C2L65_41490: MexE family multidrug efflux RND transporter periplasmic adaptor subunit [K03585]
- C2L65_41675: efflux RND transporter periplasmic adaptor subunit [K03585]
- C2L65_02415: multidrug efflux RND transporter permease subunit [K18138]
- C2L65_22315: hydrophobe/amphiphile efflux-1 family RND transporter [K18138]
- C2L65_12430: multidrug efflux protein [K18138]
- C2L65_03415: hydrophobe/amphiphile efflux-1 family RND transporter [K18138]
- C2L65_31145: hydrophobe/amphiphile efflux-1 family RND transporter [K18138]
- C2L65_41485: multidrug efflux RND transporter permease subunit [K18138]
- C2L65_25030: type I secretion protein TolC [K12340]
- C2L65_06385: acyl-ACP--UDP-N-acetylglucosamine O-acyltransferase [K00677; EC 2.3.1.129]
- C2L65_17025: bifunctional lysylphosphatidylglycerol flippase/synthetase MprF [K14205; EC 2.3.2.3]
